FoF1-type ATP synthase in Rhodothermaceae bacterium RA

Genome GCA_001518995.2 (Other_Bacteria); 9 of 12 orthologous groups present.

- AtpA, FoF1-type ATP synthase, alpha subunit (COG0056; EC 7.1.2.2): AWN76_015010 (ARA94334.1, 529 aa)
- AtpD, FoF1-type ATP synthase, beta subunit (COG0055; EC 7.1.2.2): AWN76_015885 (ARA94490.1, 500 aa)
- AtpG, FoF1-type ATP synthase, gamma subunit (COG0224; EC 7.1.2.2): AWN76_015015 (ARA94335.1, 307 aa)
- AtpH, FoF1-type ATP synthase, delta subunit (COG0712; EC 7.1.2.2): AWN76_015005 (ARA94333.1, 184 aa)
- AtpC, FoF1-type ATP synthase, epsilon subunit (COG0355; EC 7.1.2.2): AWN76_015880 (ARA94489.1, 135 aa)
- AtpB, FoF1-type ATP synthase, membrane subunit a (COG0356; EC 7.1.2.2): AWN76_014990 (ARA94330.1, 404 aa)
- AtpF, FoF1-type ATP synthase, membrane subunit b or b' (COG0711; EC 7.1.2.2): AWN76_015000 (ARA94332.1, 169 aa)
- AtpE, FoF1-type ATP synthase, membrane subunit c/Archaeal/vacuolar-type H+-ATPase, subunit K (COG0636; EC 7.1.2.2): AWN76_014995 (ARA94331.1, 75 aa)
- AtpZ, FoF1-type ATP synthase AtpZ/Atp1/AtpQ subunit, putative Ca2+/Mg2+ transporter (COG5336; EC 7.1.2.2): AWN76_014980 (ARA94328.1, 117 aa)
Not found in this genome: AtpI (COG3312), Atp1 (COG5756), AtpR (COG5757)
